Organism: Arabidopsis thaliana
Source: MapMan bin assignment (MapMan store resource 532)

Genes assigned to this bin (2):
- CFM3B (CRM family member 3B)
- CFM3A (CRM family member 3A)

MapMan bin: RNA processing > organelle machinery > pre-RNA splicing > plastidial RNA splicing > CFM-type splicing factor families > splicing factor (CFM3)
Identifier: 16.6.1.1.1.4
Parent bin: RNA processing > organelle machinery > pre-RNA splicing > plastidial RNA splicing > CFM-type splicing factor families
